Folate biosynthesis - Pseudorhizobium banfieldiae
KEGG pathway rht00790
Organism: Pseudorhizobium banfieldiae (Prokaryotes > Bacteria > Alphaproteobacteria > Pseudorhizobium)
Derived from the reference map by orthology, which does not show that the pathway is active here.
Class: Metabolism > Metabolism of cofactors and vitamins

[Molybdenum cofactor biosynthesis, GTP => molybdenum cofactor (module M00880, complete in this genome)]
1) GTP => (8S)-3',8-Cyclo-7,8-dihydroguanosine 5'-triphosphate. GTP + S-Adenosyl-L-methionine + Reduced acceptor <=> (8S)-3',8-Cyclo-7,8-dihydroguanosine 5'-triphosphate + 5'-Deoxyadenosine + L-Methionine + Acceptor (R09394, EC 4.1.99.22). Catalysed by GTP 3',8-cyclase: moaA (NT26_1918).
2) (8S)-3',8-Cyclo-7,8-dihydroguanosine 5'-triphosphate => Precursor Z. (8S)-3',8-Cyclo-7,8-dihydroguanosine 5'-triphosphate + H2O <=> Precursor Z + Diphosphate (R11372, EC 4.6.1.17). Catalysed by cyclic pyranopterin monophosphate synthase: moaC (NT26_1769).
3) Precursor Z => Molybdopterin. Precursor Z + 2 Thiocarboxy-[sulfur-carrier protein] <=> Molybdopterin + 2 Sulfur-carrier protein (R09395, EC 2.8.1.12). Catalysed by molybdopterin synthase catalytic subunit: moaE (NT26_1154).
4) Molybdopterin => Adenylated molybdopterin. ATP + Molybdopterin <=> Diphosphate + Adenylated molybdopterin (R09726, EC 2.7.7.75). Catalysed by molybdopterin adenylyltransferase: moaB (NT26_0448).
5) Adenylated molybdopterin => Molybdoenzyme molybdenum cofactor. Adenylated molybdopterin + Molybdate <=> Molybdoenzyme molybdenum cofactor + AMP + H2O (R09735, EC 2.10.1.1). Catalysed by molybdopterin molybdotransferase: NT26_1768, moeA1 (NT26_p10032).

[Tetrahydrofolate biosynthesis, GTP => THF (module M00126, partly present)]
1) GTP => Formamidopyrimidine nucleoside triphosphate. GTP + H2O <=> Formamidopyrimidine nucleoside triphosphate (R00428, EC 3.5.4.16). Catalysed by GTP cyclohydrolase IA: folE (NT26_1750).
2) Formamidopyrimidine nucleoside triphosphate => 2,5-Diaminopyrimidine nucleoside triphosphate. Formamidopyrimidine nucleoside triphosphate + H2O <=> 2,5-Diaminopyrimidine nucleoside triphosphate + Formate (R05046, EC 3.5.4.16). Catalysed by GTP cyclohydrolase IA: folE.
3) 2,5-Diaminopyrimidine nucleoside triphosphate <=> 2,5-Diamino-6-(5'-triphosphoryl-3',4'-trihydroxy-2'-oxopentyl)-amino-4-oxopyrimidine (R05048, EC 3.5.4.16). Catalysed by GTP cyclohydrolase IA: folE.
4) 2,5-Diamino-6-(5'-triphosphoryl-3',4'-trihydroxy-2'-oxopentyl)-amino-4-oxopyrimidine => 7,8-Dihydroneopterin 3'-triphosphate. 7,8-Dihydroneopterin 3'-triphosphate + H2O <=> 2,5-Diamino-6-(5'-triphosphoryl-3',4'-trihydroxy-2'-oxopentyl)-amino-4-oxopyrimidine (R04639, EC 3.5.4.16). Catalysed by GTP cyclohydrolase IA: folE.
5) 7,8-Dihydroneopterin 3'-triphosphate => Dihydroneopterin phosphate. Reaction R04638. No gene is listed for this step.
6) Dihydroneopterin phosphate => 7,8-Dihydroneopterin. Reaction R04621. No gene is listed for this step.
7) 7,8-Dihydroneopterin => 6-(Hydroxymethyl)-7,8-dihydropterin. 7,8-Dihydroneopterin <=> Glycolaldehyde + 6-(Hydroxymethyl)-7,8-dihydropterin (R03504, EC 4.1.2.25). Catalysed by 7,8-dihydroneopterin aldolase/epimerase/oxygenase: folB (NT26_1925).
8) 6-(Hydroxymethyl)-7,8-dihydropterin => 6-Hydroxymethyl-7,8-dihydropterin diphosphate. ATP + 6-(Hydroxymethyl)-7,8-dihydropterin <=> AMP + 6-Hydroxymethyl-7,8-dihydropterin diphosphate (R03503, EC 2.7.6.3). Catalysed by 2-amino-4-hydroxy-6-hydroxymethyldihydropteridine diphosphokinase: folK (NT26_1924).
9) From the product of step 7: 6-(Hydroxymethyl)-7,8-dihydropterin => Dihydropteroate. 6-(Hydroxymethyl)-7,8-dihydropterin + 4-Aminobenzoate <=> Dihydropteroate + H2O (R03066, EC 2.5.1.15). Catalysed by dihydropteroate synthase: folP (NT26_1926).
10) From the product of step 8: 6-Hydroxymethyl-7,8-dihydropterin diphosphate => Dihydropteroate. 6-Hydroxymethyl-7,8-dihydropterin diphosphate + 4-Aminobenzoate <=> Diphosphate + Dihydropteroate (R03067, EC 2.5.1.15). Catalysed by dihydropteroate synthase: folP.
11) Dihydropteroate => Dihydrofolate. ATP + Dihydropteroate + L-Glutamate <=> ADP + Orthophosphate + Dihydrofolate (R02237, EC 6.3.2.12, 6.3.2.17). Catalysed by dihydrofolate synthase / folylpolyglutamate synthase: folC (NT26_3852).
12) Dihydrofolate <=> Tetrahydrofolate. Tetrahydrofolate + NAD+ <=> Dihydrofolate + NADH + H+ (R00936, EC 1.5.1.3). Catalysed by dihydrofolate reductase: folA (NT26_2106). Alternatively: Tetrahydrofolate + NADP+ <=> Dihydrofolate + NADPH + H+ (R00939, EC 1.5.1.3). Catalysed by dihydrofolate reductase: folA.

[Further reactions]
  GTP => 2,5-Diamino-6-(5-phospho-D-ribosylamino)pyrimidin-4(3H)-one. GTP + 4 H2O <=> Formate + 2,5-Diamino-6-(5-phospho-D-ribosylamino)pyrimidin-4(3H)-one + 2 Orthophosphate (R00425, EC 3.5.4.25). Catalysed by GTP cyclohydrolase II: ribA (NT26_1343); 3,4-dihydroxy 2-butanone 4-phosphate synthase / GTP cyclohydrolase II: ribA (NT26_0499).
  7-Cyano-7-carbaguanine => 7-Aminomethyl-7-carbaguanine. 7-Aminomethyl-7-carbaguanine + 2 NADP+ <=> 7-Cyano-7-carbaguanine + 2 NADPH + 2 H+ (R07605, EC 1.7.1.13). Catalysed by 7-cyano-7-deazaguanine reductase: queF (NT26_2379).
  7,8-Dihydroneopterin => 7,8-Dihydroxanthopterin. 7,8-Dihydroneopterin + Oxygen <=> 7,8-Dihydroxanthopterin + Formate + Glycolaldehyde (R11037, EC 1.13.11.81). Catalysed by 7,8-dihydroneopterin aldolase/epimerase/oxygenase: folB.
  7,8-Dihydroneopterin <=> 7,8-Dihydromonapterin (R11073, EC 5.1.99.8). Catalysed by 7,8-dihydroneopterin aldolase/epimerase/oxygenase: folB.
  Dihydrofolate <=> Folate. Dihydrofolate + NAD+ <=> Folate + NADH + H+ (R02235, EC 1.5.1.3). Catalysed by dihydrofolate reductase: folA.
  Folate => Tetrahydrofolate. Tetrahydrofolate + 2 NAD+ <=> Folate + 2 NADH + 2 H+ (R00937, EC 1.5.1.3). Catalysed by dihydrofolate reductase: folA.
  Tetrahydrofolate <=> THF-L-glutamate. ATP + Tetrahydrofolate + L-Glutamate <=> ADP + Orthophosphate + THF-L-glutamate (R00942, EC 6.3.2.17). Catalysed by dihydrofolate synthase / folylpolyglutamate synthase: folC.
  Folate => Tetrahydrofolate. Tetrahydrofolate + 2 NADP+ <=> Folate + 2 NADPH + 2 H+ (R00940, EC 1.5.1.3). Catalysed by dihydrofolate reductase: folA.
  Dihydrofolate <=> Folate. Dihydrofolate + NADP+ <=> Folate + NADPH + H+ (R02236, EC 1.5.1.3). Catalysed by dihydrofolate reductase: folA.
  4a-Hydroxytetrahydrobiopterin => Dihydrobiopterin. 4a-Hydroxytetrahydrobiopterin <=> Dihydrobiopterin + H2O (R04734, EC 4.2.1.96). Catalysed by 4a-hydroxytetrahydrobiopterin dehydratase: phhB (NT26_3530).
  7,8-Dihydrobiopterin => Tetrahydrobiopterin. Tetrahydrobiopterin + NADP+ <=> 7,8-Dihydrobiopterin + NADPH + H+ (R11765, EC 1.5.1.3). Catalysed by dihydrofolate reductase: folA.
  Molybdoenzyme molybdenum cofactor => Guanylyl molybdenum cofactor. Molybdoenzyme molybdenum cofactor + GTP <=> Guanylyl molybdenum cofactor + Diphosphate (R11581, EC 2.7.7.77). Catalysed by molybdenum cofactor guanylyltransferase: mobA (NT26_1903).
  Chorismate => 4-Amino-4-deoxychorismate. Chorismate + L-Glutamine <=> 4-Amino-4-deoxychorismate + L-Glutamate (R01716, EC 2.6.1.85). Catalysed by para-aminobenzoate synthetase component I: pabB (NT26_2721).
  4-Amino-4-deoxychorismate => 4-Aminobenzoate. 4-Amino-4-deoxychorismate <=> 4-Aminobenzoate + Pyruvate (R05553, EC 4.1.3.38). Catalysed by 4-amino-4-deoxychorismate lyase: NT26_2722.
  THF-polyglutamate <=> THF-polyglutamate. ATP + THF-polyglutamate(n) + L-Glutamate <=> ADP + Orthophosphate + THF-polyglutamate(n+1) (R04241, EC 6.3.2.17). Catalysed by dihydrofolate synthase / folylpolyglutamate synthase: folC.

[Compounds on the reference map, across all species]
GTP; Tetrahydrofolate; 5-Phospho-alpha-D-ribose 1-diphosphate; 4-Hydroxybenzoate; Chorismate; Glycolaldehyde; Dihydrobiopterin; Tetrahydrobiopterin; Dihydrofolate; Folate; 4-Aminobenzoate; Sepiapterin; Dihydropteroate; 5,6,7,8-Tetrahydromethanopterin; 6-(Hydroxymethyl)-7,8-dihydropterin; 2,5-Diamino-6-(5-phospho-D-ribosylamino)pyrimidin-4(3H)-one; Pyrimidodiazepine; 7,8-Dihydrobiopterin; THF-polyglutamate; 6-Pyruvoyltetrahydropterin; 6-Lactoyl-5,6,7,8-tetrahydropterin; 6-Hydroxymethyl-7,8-dihydropterin diphosphate; 7,8-Dihydroneopterin; 7,8-Dihydroneopterin 3'-triphosphate; Formamidopyrimidine nucleoside triphosphate; 2,5-Diaminopyrimidine nucleoside triphosphate; Molybdopterin; Dihydroneopterin phosphate; Neopterin; 7,8-Dihydromethanopterin; 2,5-Diamino-6-(5'-triphosphoryl-3',4'-trihydroxy-2'-oxopentyl)-amino-4-oxopyrimidine; Biopterin; THF-L-glutamate; 4-Amino-4-deoxychorismate; 4a-Hydroxytetrahydrobiopterin; 7-Cyano-7-carbaguanine; 7-Aminomethyl-7-carbaguanine; Molybdoenzyme molybdenum cofactor; Precursor Z; Tetrahydrosarcinapterin; Adenylated molybdopterin; Guanylyl molybdenum cofactor; 6-Carboxy-5,6,7,8-tetrahydropterin; 7-Carboxy-7-carbaguanine; L-threo-Tetrahydrobiopterin; 4-(beta-D-Ribofuranosyl)aniline 5'-phosphate; N-[(7,8-Dihydropterin-6-yl)methyl]-4-(beta-D-ribofuranosyl)aniline 5'-phosphate; 7,8-Dihydroneopterin 2'-phosphate; 7,8-Dihydroneopterin 2',3'-cyclic phosphate; 5,6,7,8-Tetrahydromonapterin; 7,8-Dihydromonapterin; 7,8-Dihydroxanthopterin; 7,8-Dihydromonapterin 3'-triphosphate; 4-(beta-D-Ribofuranosyl)phenol 5'-phosphate; (8S)-3',8-Cyclo-7,8-dihydroguanosine 5'-triphosphate; Cytidylyl molybdenum cofactor; Thio-molybdenum cofactor; 6-(1'-Hydroxy-2'-oxopropyl)-tetrahydropterin

[Modules complete in this genome]
  Molybdenum cofactor biosynthesis, GTP => molybdenum cofactor (M00880)

[Related pathways]
  Purine metabolism; Benzoate degradation; Phenylalanine, tyrosine and tryptophan biosynthesis; One carbon pool by folate; Methane metabolism
